Organism: Rhodoferax sediminis. Proteins placed by automatic annotation (unreviewed entries).

Member: glycerol-3-phosphate dehydrogenase [NAD(P)(+)] (EC 1.1.1.94); glycerol-3-phosphate dehydrogenase (NAD(+)) (EC 1.1.1.8). Genes: gpsA (EUB48_04840, A0A515D8G1)
  sn-glycerol 3-phosphate + NAD(+) = dihydroxyacetone phosphate + NADH + H(+) [RHEA:11092]
  sn-glycerol 3-phosphate + NADP(+) = dihydroxyacetone phosphate + NADPH + H(+) [RHEA:11096]

Pathway: glycerophospholipid metabolism (membrane lipid metabolism) in Rhodoferax sediminis.
